Clusters of the STRING functional association network
Organism: Rhodobacter capsulatus SB 1003
Each line gives the genes, then the name.

hoxH, hoxW, hupT, hupU, hupV, hypF, hupA, hupB, hupC, hupD, hupF, hupG, hupH, hupJ, hupK, hypA, hypB, hupR, hypC, hypD, hypE, ADE84549.1, ADE84896.1, ADE84897.1 -> Mixed, incl. Ferredoxin hydrogenase activity, and Protein maturation
hupT, hupU, hupV, hypF, hupA, hupB, hupC, hupD, hupF, hupG, hupH, hupJ, hupK, hypA, hypB, hupR, hypC, hypD, hypE -> Mixed, incl. Ferredoxin hydrogenase activity, and Protein maturation
hupT, hupU, hupV, hupA, hupB, hupC, hupD, hupF, hupG, hupH, hupJ, hupK, hupR -> Ferredoxin hydrogenase activity, and Iron ion binding
hupD, hupF, hupG, hupH, hupJ, hupK -> Mixed, incl. HupF/HypC family, and Alkane catabolic process
hypA, hypB, hypC, hypD, hypE -> Protein maturation
ADE84300.1, ADE84301.1, kup, ADE84371.1, cspA1, ADE84373.1, ADE84374.1, ADE84375.1, nikR, ADE84487.1, ADE84488.1, ADE84493.1, ADE84494.1, ADE84499.1, ADE84500.1, ADE84502.1, ADE84503.1, anmK, ADE85458.1, ADE85831.1, ADE85833.1, betC, ADE87023.1, ADE87024.1, ADE87026.1, ADE87031.1 -> Mixed, incl. GNAT domain, and Lipoprotein
kup, ADE84371.1, cspA1, ADE84373.1, ADE84374.1, ADE84375.1, nikR, ADE84487.1, ADE84488.1, ADE84493.1, ADE84494.1, ADE84499.1, ADE84500.1, ADE84502.1, ADE84503.1 -> Mixed, incl. Lipoprotein, and NnrU domain
ADE84493.1, ADE84494.1, ADE84499.1, ADE84500.1, ADE84502.1 -> Mixed, incl. NnrU domain, and Glycosyltransferase 61
cspA1, ADE84373.1, ADE84374.1, ADE84375.1, nikR -> Mixed, incl. Response to metal ion, and Cold shock, CspA
dnaA, ADE86939.1, ruvC, ruvA, ruvB -> Four-way junction helicase activity, and Chromosomal replication initiator protein DnaA
ADE84300.1, ADE84301.1, anmK, ADE85458.1, ADE85831.1, ADE85833.1, betC, ADE87023.1, ADE87024.1, ADE87026.1, ADE87031.1 -> Mixed, incl. Amino sugar metabolic process, and Transposase activity
betC, ADE87023.1, ADE87024.1, ADE87026.1, ADE87031.1 -> Mixed, incl. Sulfatase, N-terminal, and 4Fe4S-binding SPASM domain
ADE84723.1, ADE84858.1, ADE85070.1, ADE85071.1, ADE85072.1, ADE85073.1, ADE85081.1, ADE85082.1, ADE85083.1, acxA, acxB, acxC, ADE85087.1, ADE85650.1, ADE85713.1, ADE85714.1, ADE85715.1, ADE85716.1, ADE85717.1, ADE85718.1, ADE85719.1, ADE85832.1, ADE85834.1, ADE85835.1, ADE85836.1 -> Mixed, incl. Transposase activity, and Ketone body metabolic process
ADE84723.1, ADE84858.1, ADE85073.1, ADE85081.1, ADE85082.1, ADE85083.1, acxA, acxB, acxC, ADE85087.1, ADE85650.1, ADE85832.1, ADE85834.1, ADE85835.1, ADE85836.1 -> Transposase activity, and Ketone body metabolic process
ADE84723.1, ADE84858.1, ADE85073.1, ADE85081.1, ADE85082.1, ADE85650.1, ADE85832.1, ADE85834.1, ADE85835.1, ADE85836.1 -> Transposase activity, and Transposase
ADE84858.1, ADE85073.1, ADE85081.1, ADE85650.1, ADE85834.1 -> Transposase DDE domain, and Transposase
ADE85083.1, acxA, acxB, acxC, ADE85087.1 -> Ketone body metabolic process, and Sigma-54 interaction domain, ATP-binding site 1
ADE85713.1, ADE85714.1, ADE85715.1, ADE85716.1, ADE85717.1, ADE85718.1 -> Mixed, incl. GapR-like, DNA-binding domain, and Helix-turn-helix domain
phnC, phnD, phnE1, phnE2, ADE84949.1, phnF, phnG, phnH, phnI, phnJ, phnK, phnL, phnN, ADE84958.1, phnM -> Organic phosphonate metabolic process, and Organic phosphonate transport
phnG, phnH, phnI, phnJ, phnK, phnL -> Organic phosphonate metabolic process
phnC, phnD, phnE1, phnE2, ADE84949.1 -> ABC-type phosphonate transporter activity, and Organic phosphonate transport
ADE84298.1, ADE84299.1, ADE84692.1, ADE84693.1, ADE84694.1, ADE84696.1, ADE84697.1, ADE84698.1, ADE84699.1, ADE84701.1, ADE84702.1, ADE84703.1, ADE84704.1, ADE84707.1, ADE84708.1, ADE84709.1, ADE84710.1, ADE84711.1, ADE84712.1, ADE84713.1, ADE85152.1, ADE85154.1, ADE85155.1, ADE85156.1, ADE85157.1, ADE85158.1, ADE85159.1, ADE85160.1, ADE85161.1, ADE85162.1, ADE85164.1, ADE85165.1, ADE86444.1, ADE86445.1, ADE86446.1, ADE86447.1, ADE86448.1, ADE86449.1, ADE86450.1, ADE86451.1, ADE86452.1, ADE86453.1, ADE86454.1, ADE86455.1, ADE86456.1, ADE86457.1, ADE86458.1, ADE86459.1, ADE86460.1, ADE86461.1, ADE86462.1, recD, ADE86464.1, ADE86465.1, ADE86466.1, ADE86467.1, ADE86469.1, ADE86470.1, ADE86471.1, ADE86472.1 -> Mostly uncharacterized, incl. DNA alkylation, and Domain of unknown function DUF6362
ADE84692.1, ADE84693.1, ADE84694.1, ADE84696.1, ADE84697.1, ADE84698.1, ADE84699.1, ADE84701.1, ADE84702.1, ADE84703.1, ADE84704.1, ADE84707.1, ADE84708.1, ADE84709.1, ADE84710.1, ADE84711.1, ADE84712.1, ADE84713.1, ADE85152.1, ADE85154.1, ADE85155.1, ADE85156.1, ADE85157.1, ADE85158.1, ADE85159.1, ADE85160.1, ADE85161.1, ADE85162.1, ADE85164.1, ADE85165.1, ADE86448.1, ADE86449.1, ADE86450.1, ADE86451.1, ADE86452.1, ADE86453.1, ADE86454.1, ADE86455.1, ADE86456.1, ADE86457.1, ADE86458.1, ADE86459.1, ADE86460.1, ADE86461.1, ADE86462.1, recD, ADE86464.1, ADE86465.1, ADE86466.1, ADE86467.1, ADE86469.1, ADE86470.1 -> Mostly uncharacterized, incl. N-methyltransferase activity, and Domain of unknown function DUF6362
ADE84692.1, ADE84693.1, ADE84694.1, ADE84696.1, ADE84697.1, ADE84698.1, ADE84699.1, ADE84701.1, ADE84702.1, ADE84703.1, ADE84704.1, ADE84707.1, ADE84708.1, ADE84709.1, ADE84710.1, ADE84711.1, ADE84712.1, ADE84713.1, ADE85156.1, ADE85157.1, ADE85158.1, ADE85159.1, ADE85161.1, ADE85162.1, ADE85164.1, ADE85165.1, ADE86448.1, ADE86449.1, ADE86450.1, ADE86451.1, ADE86454.1, ADE86457.1, ADE86458.1, ADE86459.1, ADE86462.1, recD, ADE86464.1, ADE86465.1, ADE86466.1, ADE86467.1, ADE86469.1, ADE86470.1 -> Mostly uncharacterized, incl. N-methyltransferase activity, and Domain of unknown function DUF6362
ADE84692.1, ADE84693.1, ADE84694.1, ADE84696.1, ADE84697.1, ADE84698.1, ADE84699.1, ADE84701.1, ADE84702.1, ADE84703.1, ADE84704.1, ADE85156.1, ADE85157.1, ADE85158.1, ADE85159.1, ADE85161.1, ADE85162.1, ADE85164.1, ADE85165.1, ADE86448.1, ADE86449.1, ADE86450.1, ADE86451.1, ADE86454.1, ADE86457.1, ADE86458.1, ADE86459.1, ADE86462.1, recD, ADE86464.1, ADE86465.1, ADE86466.1, ADE86467.1, ADE86469.1, ADE86470.1 -> Mostly uncharacterized, incl. Protein of unknown function DUF6441, and Phage tail tube protein-like
ADE84692.1, ADE84693.1, ADE84694.1, ADE84696.1, ADE84697.1, ADE84698.1, ADE84699.1, ADE84701.1, ADE84702.1, ADE84703.1, ADE84704.1, ADE85156.1, ADE85157.1, ADE85158.1, ADE85159.1, ADE85161.1, ADE85162.1 -> Mixed, incl. Protein of unknown function DUF6441, and Phage tail tube protein-like
ADE84692.1, ADE84693.1, ADE84694.1, ADE84696.1, ADE84697.1, ADE84698.1, ADE84699.1 -> Mixed, incl. Protein of unknown function DUF6441, and Prohead protease
ADE85156.1, ADE85157.1, ADE85158.1, ADE85159.1, ADE85161.1, ADE85162.1 -> Mixed, incl. Protein of unknown function DUF6441, and Bacteriophage tail tape measure, C-terminal
coaE, mutY, xthA1, nth, xthA2, mutM -> Base excision repair
ADE86454.1, ADE86457.1, ADE86458.1, ADE86459.1, ADE86462.1, recD, ADE86464.1, ADE86465.1, ADE86466.1, ADE86467.1, ADE86469.1, ADE86470.1 -> Mixed, incl. N-methyltransferase activity, and AAA domain
ADE86454.1, ADE86457.1, ADE86458.1, ADE86459.1, ADE86462.1, recD, ADE86464.1 -> Mixed, incl. AAA domain, and PD-(D/E)XK endonuclease-like domain superfamily
ADE86465.1, ADE86466.1, ADE86467.1, ADE86469.1, ADE86470.1 -> Mixed, incl. Domain of unknown function DUF6362, and DNA methylase
ADE84707.1, ADE84708.1, ADE84709.1, ADE84710.1, ADE84711.1, ADE84712.1, ADE84713.1 -> Mixed, incl. MarR family, and Domain of unknown function DUF6362
ADE86452.1, ADE86453.1, ADE86455.1, ADE86456.1, ADE86460.1, ADE86461.1 -> Mostly uncharacterized, incl. Winged helix-like DNA-binding domain superfamily
ADE86444.1, ADE86445.1, ADE86446.1, ADE86447.1, ADE86471.1 -> C-5 cytosine methyltransferase, and Mismatch repair complex
ADE83936.1, ADE84682.1, ADE84683.1, ADE84684.1, ADE84685.1, ADE84686.1, ADE84687.1, ADE84688.1, ADE84689.1, ADE84690.1, ADE84691.1, ADE84695.1, ADE84839.1, ADE84840.1, ADE85427.1, ADE85428.1, ADE85429.1, ADE85430.1, ADE85431.1, ADE85432.1, ADE85433.1, ADE85434.1, ADE85435.1, ADE85436.1, ADE85437.1, ADE85438.1, ADE85439.1, ADE85440.1, ADE85441.1, ADE85442.1, ADE85443.1, ADE85444.1, ADE85446.1, cdsA2 -> Mostly uncharacterized, incl. Entry into host, and GTA TIM-barrel-like domain
ADE85427.1, ADE85428.1, ADE85429.1, ADE85430.1, ADE85431.1, ADE85432.1, ADE85433.1, ADE85434.1, ADE85435.1, ADE85436.1, ADE85437.1, ADE85438.1, ADE85439.1, ADE85440.1, ADE85441.1, ADE85442.1, ADE85443.1, ADE85444.1, ADE85446.1, cdsA2 -> Mostly uncharacterized, incl. GTA TIM-barrel-like domain, and Cytidylyltransferase family
ADE85429.1, ADE85431.1, ADE85432.1, ADE85433.1, ADE85434.1, ADE85435.1, ADE85436.1, ADE85437.1, ADE85438.1, ADE85439.1, ADE85440.1, ADE85441.1, ADE85442.1, ADE85443.1 -> Mostly uncharacterized, incl. GTA TIM-barrel-like domain, and Bacteriophage phiJL001, Gp84
ADE85433.1, ADE85434.1, ADE85435.1, ADE85436.1, ADE85440.1, ADE85441.1, ADE85443.1 -> Mixed, incl. GTA TIM-barrel-like domain, and Bacteriophage phiJL001, Gp84
rnhB, ADE85669.1, rnhA1, ADE85671.1, rnhA2 -> RNA-DNA hybrid ribonuclease activity, and ParB/Sulfiredoxin
